Nucleotide Salvage Pathway in Mesotoga prima MesG1 Ag 4 2
Subsystem of EMBL GEMs Mesotoga prima MesG1 Ag 4 2, a genome-scale metabolic model of Mesotoga prima MesG1 Ag 4 2. It holds 85 reactions and 51 genes.
The model file names no subsystems; reactions are grouped by the subsystem or pathway that their identifiers have in BiGG, VMH, KEGG or MetaCyc, so a group may be only a fragment of its pathway.

reaction | equation | compartment | EC | gene rule | PMID
ADK1: Adenylate kinase | AMP + ATP <-> 2 ADP | cytosol | 2.7.4.3 | WP_014730476.1 | -
ADK3: Adentylate kinase (GTP) | AMP + GTP <-> ADP + GDP | cytosol | 2.7.4.4 | WP_014730476.1 or WP_014730504.1 | -
ATPHs: ATP amine hydrolysis (spontaneous) | ATP + H+ + H2O -> ITP + Ammonium | cytosol | 3.5.4.18 | none (spontaneous) | -
ADK4: Adentylate kinase (ITP) | AMP + ITP <-> ADP + IDP | cytosol | - | WP_014730476.1 | -
NTP10: Nucleoside-triphosphatase (ITP) | H2O + ITP -> H+ + IDP + Phosphate | cytosol | 3.6.1.5 | WP_014730894.1 | -
NTPP9: Nucleoside triphosphate pyrophosphorylase (itp) | H2O + ITP -> H+ + IMP + Diphosphate | cytosol | 3.6.1.8 | WP_014730435.1 | -
NTD11: 5'-nucleotidase (IMP) | H2O + IMP -> Inosine + Phosphate | cytosol | 3.1.3.5 | WP_006486758.1 or WP_006487144.1 | -
PUNP5: Purine-nucleoside phosphorylase (Inosine) | Inosine + Phosphate <-> Hypoxanthine + Alpha-D-Ribose 1-phosphate | cytosol | 2.4.2.15 | WP_006491768.1 or WP_014730108.1 | -
HXAND: Hypoxanthine dehydrogenase | H2O + Hypoxanthine + NAD+ -> H+ + NADH + Xanthine | cytosol | 1.17.1.4 | WP_006492646.1 or WP_014730660.1 or WP_014731990.1 or (WP_006492646.1 and WP_014730663.1 and WP_014731990.1) or (WP_014730661.1 and WP_014730663.1 and WP_014731990.1) or (WP_014730663.1 and WP_014730976.1 and WP_014730977.1) | -
PUNP7: Purine-nucleoside phosphorylase (Xanthosine) | Phosphate + Xanthosine <-> Alpha-D-Ribose 1-phosphate + Xanthine | cytosol | 2.4.2.1 | - | -
PUNP1: Purine-nucleoside phosphorylase (Adenosine) | Adenosine + Phosphate <-> Adenine + Alpha-D-Ribose 1-phosphate | cytosol | 2.4.2.1 | WP_006491768.1 or WP_014730108.1 or WP_014731939.1 | -
ADD: Adenine deaminase | Adenine + H+ + H2O -> Hypoxanthine + Ammonium | cytosol | 3.5.4.2 | WP_014731989.1 | -
HXPRT: Hypoxanthine phosphoribosyltransferase (Hypoxanthine) | Hypoxanthine + 5-Phospho-alpha-D-ribose 1-diphosphate -> IMP + Diphosphate | cytosol | 2.4.2.8 | WP_006492182.1 | -
PUNP6: Purine-nucleoside phosphorylase (Deoxyinosine) | Deoxyinosine + Phosphate <-> 2-Deoxy-D-ribose 1-phosphate + Hypoxanthine | cytosol | 2.4.2.4 | - | -
DURIPP: Deoxyuridine phosphorylase | Deoxyuridine + Phosphate <-> 2-Deoxy-D-ribose 1-phosphate + Uracil | cytosol | 2.4.2.4 | WP_014731939.1 | -
PUNP2: Purine-nucleoside phosphorylase (Deoxyadenosine) | Deoxyadenosine + Phosphate <-> 2-Deoxy-D-ribose 1-phosphate + Adenine | cytosol | 2.4.2.1 | WP_006491768.1 or WP_014730108.1 or WP_014731939.1 | -
PUNP4: Purine-nucleoside phosphorylase (Deoxyguanosine) | Deoxyguanosine + Phosphate <-> 2-Deoxy-D-ribose 1-phosphate + Guanine | cytosol | 2.4.2.4 | WP_006491768.1 or WP_014730108.1 | -
TMDPP: Thymidine phosphorylase | Phosphate + Thymidine <-> 2-Deoxy-D-ribose 1-phosphate + Thymine | cytosol | 2.4.2.4 | WP_014730232.1 | -
GUAPRT: Guanine phosphoribosyltransferase | Guanine + 5-Phospho-alpha-D-ribose 1-diphosphate -> GMP + Diphosphate | cytosol | 2.4.2.8 | WP_014730306.1 | -
GK1: Guanylate kinase (GMP:ATP) | ATP + GMP <-> ADP + GDP | cytosol | 2.7.4.8 | WP_014730504.1 | -
NTD9: 5'-nucleotidase (GMP) | GMP + H2O -> Guanosine + Phosphate | cytosol | 3.1.3.5 | WP_006486758.1 or WP_006487144.1 or WP_014730992.1 | -
PUNP3: Purine-nucleoside phosphorylase (Guanosine) | Guanosine + Phosphate <-> Guanine + Alpha-D-Ribose 1-phosphate | cytosol | 2.4.2.15 | WP_006491768.1 or WP_014730108.1 | -
PYNP2r: Pyrimidine-nucleoside phosphorylase (uracil) | Phosphate + Uridine <-> Alpha-D-Ribose 1-phosphate + Uracil | cytosol | 2.4.2.3 | WP_014731256.1 | -
UPPRT: Uracil phosphoribosyltransferase | 5-Phospho-alpha-D-ribose 1-diphosphate + Uracil -> Diphosphate + UMP | cytosol | 2.4.2.9 | WP_006491747.1 | -
NTD2: 5'-nucleotidase (UMP) | H2O + UMP -> Phosphate + Uridine | cytosol | 3.1.3.5 | WP_006486758.1 or WP_006487144.1 or WP_014730942.1 or WP_014730992.1 | -
URIK1: Uridine kinase  ATPUridine | ATP + Uridine -> ADP + H+ + UMP | cytosol | 2.7.1.48 | WP_006486992.1 or WP_014730222.1 | -
UMPK: UMP kinase | ATP + UMP <-> ADP + UDP | cytosol | 2.7.4.4 | WP_014730102.1 or WP_014730752.1 | -
URIK2: Uridine kinase (GTP:Uridine) | GTP + Uridine -> GDP + H+ + UMP | cytosol | 2.7.1.48 | WP_006486992.1 or WP_014730222.1 | -
ADPT: Adenine phosphoribosyltransferase | Adenine + 5-Phospho-alpha-D-ribose 1-diphosphate -> AMP + Diphosphate | cytosol | 2.4.2.8 | WP_014730306.1 | -
XAND: Xanthine dehydrogenase | H2O + NAD+ + Xanthine -> H+ + NADH + Urate | cytosol | 1.17.1.4 | WP_006492646.1 or WP_014730660.1 or WP_014731990.1 or (WP_006492646.1 and WP_014730663.1 and WP_014731990.1) or (WP_014730661.1 and WP_014730663.1 and WP_014731990.1) or (WP_014730663.1 and WP_014730976.1 and WP_014730977.1) | -
XPPT: Xanthine phosphoribosyltransferase | 5-Phospho-alpha-D-ribose 1-diphosphate + Xanthine -> Diphosphate + Xanthosine 5'-phosphate | cytosol | 2.4.2.8 | WP_006487935.1 or WP_006492182.1 | -
NTD10: 5'-nucleotidase (XMP) | H2O + Xanthosine 5'-phosphate -> Phosphate + Xanthosine | cytosol | 3.1.3.5 | WP_006486758.1 or WP_006487144.1 or WP_014730992.1 | -
CMPN: CMP nucleosidase | CMP + H2O -> Cytosine + Alpha-D-Ribose 5-phosphate | cytosol | 3.2.2.10 | - | -
CYTK1: Cytidylate kinase (CMP) | ATP + CMP <-> ADP + CDP | cytosol | 2.7.4.25 | WP_014730752.1 | -
NDPK3: Nucleoside-diphosphate kinase (ATP:CDP) | ATP + CDP <-> ADP + CTP | cytosol | 2.7.4.6 | WP_006486746.1 | -
NTP5: Nucleoside-triphosphatase (CTP) | CTP + H2O -> CDP + H+ + Phosphate | cytosol | 3.6.1.5 | WP_014730435.1 or WP_014730894.1 | -
NTPP4: Nucleoside triphosphate pyrophosphorylase (ctp) | CTP + H2O -> CMP + H+ + Diphosphate | cytosol | 3.6.1.8 | WP_014731343.1 | -
RNTR3: Ribonucleoside triphosphate reductase  CTP | CTP + Reduced thioredoxin -> DCTP + H2O + Oxidized thioredoxin | cytosol | 1.17.4.2 | WP_014730527.1 | -
NDPK7: Nucleoside-diphosphate kinase (ATP:dCDP) | ATP + DCDP <-> ADP + DCTP | cytosol | 2.7.4.6 | WP_006486746.1 | -
NTPP3: Nucleoside triphosphate pyrophosphorylase (dctp) | DCTP + H2O -> DCMP + H+ + Diphosphate | cytosol | 3.6.1.65 | WP_014731343.1 | -
CYTK2: Cytidylate kinase (dCMP) | ATP + DCMP <-> ADP + DCDP | cytosol | 2.7.4.25 | WP_014730752.1 | -
NTD3: 5'-nucleotidase (dCMP) | DCMP + H2O -> Deoxycytidine + Phosphate | cytosol | 3.1.3.89 | WP_006487144.1 or WP_014730992.1 | -
DCYTD: Deoxycytidine deaminase | Deoxycytidine + H+ + H2O -> Deoxyuridine + Ammonium | cytosol | 3.5.4.5 | WP_006491935.1 | -
DURIK1: Deoxyuridine kinase (ATP:Deoxyuridine) | ATP + Deoxyuridine -> ADP + DUMP + H+ | cytosol | 2.7.1.21 | WP_014730169.1 | -
NTD1: 5'-nucleotidase (dUMP) | DUMP + H2O -> Deoxyuridine + Phosphate | cytosol | 3.1.3.89 | WP_006487144.1 or WP_014730942.1 or WP_014730992.1 | -
URIDK2r: Uridylate kinase (dUMP) | ATP + DUMP <-> ADP + DUDP | cytosol | 2.7.4.9 | WP_014730752.1 | -
NDPK6: Nucleoside-diphosphate kinase (ATP:dUDP) | ATP + DUDP <-> ADP + DUTP | cytosol | 2.7.4.6 | WP_006486746.1 | -
DUTPDP: DUTP diphosphatase | DUTP + H2O -> DUMP + H+ + Diphosphate | cytosol | 3.6.1.23 | WP_014731343.1 | -
DGUNC: Diguanylate cyclase | 2 GTP -> 2 Diphosphate + Cyclic diguanosine monophosphate | cytosol | - | WP_006492172.1 or WP_014729984.1 or WP_014730025.1 or WP_014730417.1 or WP_014730952.1 or WP_014731144.1 or WP_014731225.1 or WP_014731239.1 or WP_014731490.1 or WP_014731654.1 or WP_014731655.1 | -
GTPH1: GTP diphosphohydrolase | GTP + 2 H2O -> GMP + 2 H+ + 2 Phosphate | cytosol | 3.6.1.5 | WP_006488309.1 | -
GTPHs: GTP amine hydrolysis (spontaneous) | GTP + H+ + H2O -> Ammonium + XTP | cytosol | - | none (spontaneous) | -
NTPP11: Nucleoside triphosphate pyrophosphorylase (xtp) | H2O + XTP -> H+ + Diphosphate + Xanthosine 5'-phosphate | cytosol | 3.6.1.66 | WP_014730435.1 | -
LDGUNPD: Linear diguanylate phosphodiesterase | H2O + 5-Phosphoguanylyl(3->5)guanosine -> 2 GMP + H+ | cytosol | - | - | -
NDPK1: Nucleoside-diphosphate kinase (ATP:GDP) | ATP + GDP <-> ADP + GTP | cytosol | 2.7.4.6 | WP_006486746.1 | -
NDPK2: Nucleoside-diphosphate kinase (ATP:UDP) | ATP + UDP <-> ADP + UTP | cytosol | 2.7.4.6 | WP_006486746.1 | -
NTPP8: Nucleoside triphosphate pyrophosphorylase (utp) | H2O + UTP -> H+ + Diphosphate + UMP | cytosol | 3.6.1.8 | WP_014731343.1 | -
RNTR4: Ribonucleoside triphosphate reductase  UTP | Reduced thioredoxin + UTP -> DUTP + H2O + Oxidized thioredoxin | cytosol | 1.17.4.2 | WP_014730527.1 | -
NDPK5: Nucleoside-diphosphate kinase (ATP:dGDP) | ATP + DGDP <-> ADP + DGTP | cytosol | 2.7.4.6 | WP_006486746.1 | -
NTPP1: Nucleoside triphosphate pyrophosphorylase (dgtp) | DGTP + H2O -> DGMP + H+ + Diphosphate | cytosol | 3.6.1.19 | WP_014731343.1 | -
NTD8: 5'-nucleotidase (dGMP) | DGMP + H2O -> Deoxyguanosine + Phosphate | cytosol | 3.1.3.89 | WP_006487144.1 or WP_014730992.1 | -
NNATr: Nicotinate-nucleotide adenylyltransferase | ATP + H+ + Nicotinate D-ribonucleotide <-> Deamino-NAD+ + Diphosphate | cytosol | 2.7.7.18 | WP_006492600.1 | -
NTD4: 5'-nucleotidase (CMP) | CMP + H2O -> Cytidine + Phosphate | cytosol | 3.1.3.91 | WP_006486758.1 or WP_006487144.1 or WP_014730992.1 | -
CYTD: Cytidine deaminase | Cytidine + H+ + H2O -> Ammonium + Uridine | cytosol | 3.5.4.5 | WP_006491935.1 | -
CYTDK1: ATP:cytidine 5'-phosphotransferase | ATP + Cytidine -> ADP + CMP + H+ | cytosol | 2.7.1.48 | WP_014730222.1 | -
CYTDK2: Cytidine kinase (GTP) | Cytidine + GTP -> CMP + GDP + H+ | cytosol | 2.7.1.48 | WP_006486992.1 or WP_014730222.1 | -
NTD7: 5'-nucleotidase (AMP) | AMP + H2O -> Adenosine + Phosphate | cytosol | 3.1.3.5 | WP_006486758.1 or WP_006487144.1 or WP_014730992.1 | -
ADA: Adenosine deaminase | Adenosine + H+ + H2O -> Inosine + Ammonium | cytosol | 3.5.4.4 | WP_014730666.1 | -
ADNK1: Adenosine kinase | Adenosine + ATP -> ADP + AMP + H+ | cytosol | 2.7.1.74 | WP_014730691.1 | -
NTP3: Nucleoside-triphosphatase (GTP) | GTP + H2O -> GDP + H+ + Phosphate | cytosol | 3.6.5.6 | WP_014730435.1 or WP_014730894.1 | -
NTPP2: Nucleoside triphosphate pyrophosphorylase (gtp) | GTP + H2O -> GMP + H+ + Diphosphate | cytosol | 3.6.1.8 | WP_014731343.1 | -
NTPP6: Nucleoside triphosphate pyrophosphorylase (atp) | ATP + H2O -> AMP + H+ + Diphosphate | cytosol | 3.6.1.8 | WP_014731343.1 | -
RNTR1: Ribonucleoside triphosphate reductase  ATP | ATP + Reduced thioredoxin -> DATP + H2O + Oxidized thioredoxin | cytosol | 1.17.4.2 | WP_014730527.1 | -
DATPHs: DATP amine hydrolysis (spontaneous) | DATP + H+ + H2O -> DITP + Ammonium | cytosol | - | none (spontaneous) | -
NTPP10: Nucleoside triphosphate pyrophosphorylase (ditp) | DITP + H2O -> DIMP + H+ + Diphosphate | cytosol | 3.6.1.66 | WP_014730435.1 | -
NTD12: 5'-nucleotidase (dIMP) | DIMP + H2O -> Deoxyinosine + Phosphate | cytosol | - | - | -
NDPK8: Nucleoside-diphosphate kinase (ATP:dADP) | ATP + DADP <-> ADP + DATP | cytosol | 2.7.4.6 | WP_006486746.1 | -
NTPP5: Nucleoside triphosphate pyrophosphorylase (datp) | DATP + H2O -> DAMP + H+ + Diphosphate | cytosol | 3.6.1.19 | WP_014731343.1 | -
DADK: Deoxyadenylate kinase | ATP + DAMP <-> ADP + DADP | cytosol | 2.7.4.3 | WP_014730245.1 or WP_014730476.1 | -
NTD6: 5'-nucleotidase (dAMP) | DAMP + H2O -> Deoxyadenosine + Phosphate | cytosol | 3.1.3.89 | WP_006487144.1 or WP_014730992.1 | -
RNTR2: Ribonucleoside triphosphate reductase  GTP | GTP + Reduced thioredoxin -> DGTP + H2O + Oxidized thioredoxin | cytosol | 1.17.4.2 | WP_014730527.1 | -
DTMPK: DTMP kinase | ATP + DTMP <-> ADP + DTDP | cytosol | 2.7.4.9 | WP_006487464.1 | -
NDPK4: Nucleoside-diphosphate kinase (ATP:dTDP) | ATP + DTDP <-> ADP + DTTP | cytosol | 2.7.4.6 | WP_006486746.1 | -
NTPP7: Nucleoside triphosphate pyrophosphorylase (dttp) | DTTP + H2O -> DTMP + H+ + Diphosphate | cytosol | 3.6.1.19 | WP_014731343.1 | -
NTD5: 5'-nucleotidase (dTMP) | DTMP + H2O -> Phosphate + Thymidine | cytosol | 3.1.3.89 | WP_006487144.1 or WP_014730942.1 or WP_014730992.1 | -
TMDK1: Thymidine kinase (ATP:thymidine) | ATP + Thymidine -> ADP + DTMP + H+ | cytosol | 2.7.1.21 | WP_014730169.1 | -